Organism: Deinococcus arcticus. Proteins placed by automatic annotation (unreviewed entries).

Member: pyruvate, water dikinase (EC 2.7.9.2). Genes: C8263_04580 (A0A2T3WAY8)
  pyruvate + ATP + H2O = phosphoenolpyruvate + AMP + phosphate + 2 H(+) [RHEA:11364]
Member: glucose-6-phosphate isomerase (EC 5.3.1.9). Genes: pgi (C8263_04565, A0A2T3WB49)
  alpha-D-glucose 6-phosphate = beta-D-fructose 6-phosphate [RHEA:11816]
Member: triose-phosphate isomerase (EC 5.3.1.1). Genes: tpiA (C8263_01745, A0A2T3WDE5)
  D-glyceraldehyde 3-phosphate = dihydroxyacetone phosphate [RHEA:18585]
Member: phosphoenolpyruvate carboxykinase (ATP) (EC 4.1.1.49). Genes: pckA (C8263_03490, A0A2T3WBW7)
  oxaloacetate + ATP = phosphoenolpyruvate + ADP + CO2 [RHEA:18617]

Pathway: gluconeogenesis (carbohydrate biosynthesis) in Deinococcus arcticus.
